Organism: Mucilaginibacter oryzae. Proteins placed by automatic annotation (unreviewed entries).

Member: galactokinase (EC 2.7.1.6). Genes: galK (LX99_01141, A0A316HEU9)
  alpha-D-galactose + ATP = alpha-D-galactose 1-phosphate + ADP + H(+) [RHEA:13553]
Member: UDP-glucose--hexose-1-phosphate uridylyltransferase (EC 2.7.7.12). Genes: LX99_02015 (A0A316HIX3)
  alpha-D-galactose 1-phosphate + UDP-alpha-D-glucose = alpha-D-glucose 1-phosphate + UDP-alpha-D-galactose [RHEA:13989]
Member: UDP-glucose 4-epimerase (EC 5.1.3.2). Genes: LX99_00697 (A0A316HJA9)
  UDP-alpha-D-glucose = UDP-alpha-D-galactose [RHEA:22168]

Pathway: galactose metabolism (carbohydrate metabolism) in Mucilaginibacter oryzae.
